L-methionine biosynthesis via de novo pathway in Rhizobium freirei PRF 81

Class: Amino-acid biosynthesis. Proteins placed by automatic annotation (unreviewed entries).

Sub-pathway: L-homocysteine from O-succinyl-L-homoserine
Step 1 of 1. Genes: metZ (RHSP_82492, N6UQI9)
  O-succinyl-L-homoserine + hydrogen sulfide = L-homocysteine + succinate [RHEA:27826]

Sub-pathway: L-homoserine from L-aspartate
Step 1 of 3: aspartate kinase (EC 2.7.2.4). Genes: lysC (RHSP_63119, N6UBR5)
  L-aspartate + ATP = 4-phospho-L-aspartate + ADP [RHEA:23776]
Step 2 of 3: aspartate-semialdehyde dehydrogenase (EC 1.2.1.11). Genes: asd (RHSP_76409, N6UZH4)
  L-aspartate 4-semialdehyde + phosphate + NADP(+) = 4-phospho-L-aspartate + NADPH + H(+) [RHEA:24284]

Sub-pathway: L-methionine from L-homocysteine (MetH route)
Step 1 of 1: methionine synthase (EC 2.1.1.13). Genes: metH (RHSP_47557, N6V9S5)
  (6S)-5-methyl-5,6,7,8-tetrahydrofolate + L-homocysteine = (6S)-5,6,7,8-tetrahydrofolate + L-methionine [RHEA:11172]

Sub-pathway: O-acetyl-L-homoserine from L-homoserine
Step 1 of 1: homoserine O-acetyltransferase (EC 2.3.1.31). Genes: metAA (RHSP_82511, N6UZ84)
  L-homoserine + acetyl-CoA = O-acetyl-L-homoserine + CoA [RHEA:13701]

Not placed at a step:
Other members. Genes: RHSP_13850 (N6V1S8)
